Organism: Medicago truncatula
Source: MapMan bin assignment (PLAZA 5.0)

Genes assigned to this bin (3):
- Medtr4g097010
- Medtr7g085650
- Medtr5g015530

MapMan bin: Nutrient uptake > sulfur assimilation > sulfate assimilation > adenosine phosphosulfate kinase (APK)
Identifier: 25.2.1.2
Parent bin: Nutrient uptake > sulfur assimilation > sulfate assimilation
